Path2Models BMID000000140302: Valine, leucine and isoleucine biosynthesis
Organism: Tremblaya princeps (strain PCIT)
18 reactions and 12 genes.
The model assigns no subsystems; reactions are grouped by the KEGG pathway of their KEGG reaction, so a group may be only a fragment of its pathway. Arrows are two-way because the pipeline did not curate directions.

1. R03898, EC 4.2.1.35
   H2O + citraconate(2-) <=> D-erythro-3-methylmalate(2-)  (intracellular)
   Genes: TPPCIT_001 or TPPCIT_002

2. (2R,3S)-3-methylmalate:NAD+ oxidoreductase, EC 1.1.1.85, 1.1.1.n5
   NADH(2-) + CO(2) + 2-oxobutanoate <=> D-erythro-3-methylmalate(2-) + NAD(+)  (intracellular)
   Genes: TPPCIT_003

3. 3-Isopropylmalate:NAD+ oxidoreductase, EC 1.1.1.85
   H(+) + NADH(2-) + (2S)-2-isopropyl-3-oxosuccinate(2-) <=> NAD(+) + (2R,3S)-3-isopropylmalate(2-)  (intracellular)
   Genes: TPPCIT_003

4. 3-Isopropylmalate hydro-lyase, EC 4.2.1.33
   (2R,3S)-3-isopropylmalate(2-) <=> 2-isopropylmaleate(2-) + H2O  (intracellular)
   Genes: TPPCIT_001 or TPPCIT_002 or MetaCyc_GH7J_1_MONOMER

5. 2-Isopropylmalate hydro-lyase, EC 4.2.1.33
   (2S)-2-isopropylmalate(2-) <=> 2-isopropylmaleate(2-) + H2O  (intracellular)
   Genes: TPPCIT_001 or TPPCIT_002 or MetaCyc_GH7J_1_MONOMER or MetaCyc_GH7J_2_MONOMER

6. 2-Acetolactate methylmutase, EC 1.1.1.86, 5.4.99.3
   3-hydroxy-3-methyl-2-oxobutanoate <=> 2-acetyllactate  (intracellular)
   Genes: TPPCIT_047

7. pyruvate:pyruvate acetaldehydetransferase (decarboxylating), EC 2.2.1.6, 4.1.3.18
   H(+) + 2 pyruvate <=> CO(2) + 2-acetyllactate  (intracellular)
   Genes: TPPCIT_046 or MetaCyc_GH7J_48_MONOMER

8. pyruvate:2-oxobutanoate acetaldehydetransferase (decarboxylating), EC 2.2.1.6, 4.1.3.18
   H(+) + 2-oxobutanoate + pyruvate <=> (S)-2-hydroxy-2-ethyl-3-oxobutanoate + CO(2)  (intracellular)
   Genes: TPPCIT_046

9. (S)-2-Aceto-2-hydroxybutanoate:NADP+ oxidoreductase (isomerizing), EC 1.1.1.86, 5.4.99.3
   (S)-2-hydroxy-2-ethyl-3-oxobutanoate <=> (R)-3-hydroxy-3-methyl-2-oxopentanoate  (intracellular)
   Genes: TPPCIT_047

10. (R)-2,3-Dihydroxy-3-methylpentanoate:NADP+ oxidoreductase (isomerizing), EC 1.1.1.86
   H(+) + (R)-3-hydroxy-3-methyl-2-oxopentanoate + NADPH <=> (2R,3R)-2,3-dihydroxy-3-methylpentanoate + NADP(+)  (intracellular)
   Genes: TPPCIT_047

11. (R)-2,3-Dihydroxy-3-methylpentanoate hydro-lyase, EC 4.2.1.9
   H2O + (S)-3-methyl-2-oxovalerate <=> (2R,3R)-2,3-dihydroxy-3-methylpentanoate  (intracellular)
   Genes: TPPCIT_028 or MetaCyc_GH7J_30_MONOMER

12. (R)-2,3-Dihydroxy-3-methylbutanoate:NADP+ oxidoreductase (isomerizing), EC 1.1.1.86
   H(+) + 3-hydroxy-3-methyl-2-oxobutanoate + NADPH <=> NADP(+) + 2,3-dihydroxy-3-methylbutanoate  (intracellular)
   Genes: TPPCIT_047

13. 2,3-Dihydroxy-3-methylbutanoate hydro-lyase, EC 4.2.1.9
   2,3-dihydroxy-3-methylbutanoate <=> H2O + 3-methyl-2-oxobutanoate  (intracellular)
   Genes: TPPCIT_028 or MetaCyc_GH7J_30_MONOMER

14. acetyl-CoA:3-methyl-2-oxobutanoate C-acetyltransferase (thioester-hydrolysing, carboxymethyl-forming), EC 2.3.3.13, 4.1.3.12
   H2O + acetyl-CoA(4-) + 3-methyl-2-oxobutanoate <=> H(+) + CoA + (2S)-2-isopropylmalate(2-)  (intracellular)
   Genes: TPPCIT_048 or MetaCyc_GH7J_50_MONOMER

15. L-Valine:2-oxoglutarate aminotransferase, EC 2.6.1.42, 2.6.1.6
   3-methyl-2-oxobutanoate + L-glutamate <=> L-valine zwitterion + 2-oxoglutarate  (intracellular)

16. L-Leucine:2-oxoglutarate aminotransferase, EC 2.6.1.42, 2.6.1.6, 2.6.1.67
   4-methyl-2-oxopentanoate + L-glutamate <=> L-leucine zwitterion + 2-oxoglutarate  (intracellular)

17. R01652, EC 1.1.1.85
   H(+) + (2S)-2-isopropyl-3-oxosuccinate(2-) <=> CO(2) + 4-methyl-2-oxopentanoate  (intracellular)
   Genes: TPPCIT_003

18. (R)-2-Methylmalate hydro-lyase, EC 4.2.1.35
   H2O + citraconate(2-) <=> D-citramalate(2-)  (intracellular)
   Genes: TPPCIT_001 or TPPCIT_002

Genes: TPPCIT_001, TPPCIT_002, TPPCIT_003, TPPCIT_047, MetaCyc_GH7J_1_MONOMER, MetaCyc_GH7J_2_MONOMER, TPPCIT_048, MetaCyc_GH7J_50_MONOMER, TPPCIT_028, MetaCyc_GH7J_30_MONOMER, TPPCIT_046, MetaCyc_GH7J_48_MONOMER